L-threonine biosynthesis in Phaeodactylibacter luteus

Class: Amino-acid biosynthesis. Proteins placed by automatic annotation (unreviewed entries).

Sub-pathway: L-threonine from L-aspartate
Step 1 of 5: aspartate kinase (EC 2.7.2.4). Genes: FRY97_01580 (A0A5C6S3V7)
  L-aspartate + ATP = 4-phospho-L-aspartate + ADP [RHEA:23776]
Step 1 of 5: aspartate kinase (EC 2.7.2.4); homoserine dehydrogenase (EC 1.1.1.3). Genes: thrA (FRY97_11875, A0A5C6RKH8)
  L-aspartate + ATP = 4-phospho-L-aspartate + ADP [RHEA:23776]
  L-homoserine + NAD(+) = L-aspartate 4-semialdehyde + NADH + H(+) [RHEA:15757]
  L-homoserine + NADP(+) = L-aspartate 4-semialdehyde + NADPH + H(+) [RHEA:15761]
Step 2 of 5: aspartate-semialdehyde dehydrogenase (EC 1.2.1.11). Genes: asd (FRY97_09005, A0A5C6RMB4)
  L-aspartate 4-semialdehyde + phosphate + NADP(+) = 4-phospho-L-aspartate + NADPH + H(+) [RHEA:24284]
Step 4 of 5: homoserine kinase (EC 2.7.1.39). Genes: thrB (FRY97_11870, A0A5C6RKX1)
  L-homoserine + ATP = O-phospho-L-homoserine + ADP + H(+) [RHEA:13985]
Step 5 of 5: threonine synthase (EC 4.2.3.1). Genes: thrC (FRY97_11865, A0A5C6RKK8)
  O-phospho-L-homoserine + H2O = L-threonine + phosphate [RHEA:10840]
